Guanine degradation in Enterococcus sulfureus ATCC 49903

Class: Purine metabolism. Proteins placed by automatic annotation (unreviewed entries).

Sub-pathway: xanthine from guanine
Step 1 of 1: guanine deaminase (EC 3.5.4.3). Genes: I573_02010 (S0KL86)
  guanine + H2O + H(+) = xanthine + NH4(+) [RHEA:14665]
